# Acarbose and validamycin biosynthesis - Nitrosomonas eutropha
KEGG pathway net00525
Organism: Nitrosomonas eutropha (Prokaryotes > Bacteria > Betaproteobacteria > Nitrosomonas)
Projected from a reference pathway through KEGG orthologs, so not all of it need apply to this organism.
Class: Metabolism > Biosynthesis of other secondary metabolites

[Reactions]
D-Glucose 1-phosphate => dTDP-glucose. dTTP + D-Glucose 1-phosphate <=> Diphosphate + dTDP-glucose (R02328, EC 2.7.7.24). Catalysed by glucose-1-phosphate thymidylyltransferase: Neut_1880.
dTDP-glucose => dTDP-4-oxo-6-deoxy-D-glucose. dTDP-glucose <=> dTDP-4-oxo-6-deoxy-D-glucose + H2O (R06513, EC 4.2.1.46). Catalysed by dTDP-glucose 4,6-dehydratase: Neut_2400.
